# 27538.t000013 targets

Organism: Ricinus communis
Source: PlantRegMap
Method: promoter scan with the factor's binding motif, no further support

Genes with the motif in their promoter (209):
52053.t000001, 30174.t000269, 29993.t000002, 28455.t000011, 30131.t000291, 29666.t000012, 53317.t000001, 29726.t000085, 30128.t000514, 34462.t000001, 29805.t000028, 30076.t000101, 30167.t000036, 29844.t000083, 29848.t000106, 28748.t000005, 30138.t000182, 35670.t000001, 34254.t000003, 29813.t000014, 28094.t000002, 31742.t000001, 29726.t000137, 30170.t000602, 30169.t000137,
29739.t000151, 30170.t000071, 53473.t000001, 29693.t000059, 29957.t000042, 29848.t000010, 29701.t000028, 30072.t000015, 30026.t000038, 29983.t000208, 30170.t000427, 28000.t000001, 30130.t000011, 29933.t000028, 29983.t000204, 30190.t000030, 30138.t000246, 31143.t000001, 29933.t000045, 52053.t000002, 59362.t000001, 29820.t000046, 53693.t000001, 30170.t000614, 28543.t000004,
30169.t000276, 29923.t000021, 30128.t000011, 29827.t000057, 29637.t000006, 29950.t000031, 30225.t000022, 30170.t000169, 30147.t000090, 34254.t000002, 29669.t000030, 27477.t000001, 30170.t000393, 30180.t000056, 30066.t000048, 30010.t000004, 28959.t000002, 30327.t000001, 29666.t000007, 30131.t000384, 60639.t00001, 29637.t000022, 29701.t000011, 27699.t000014, 29929.t000012,
30143.t000020, 30170.t000763, 30174.t000070, 29917.t000049, 28324.t000024, 29955.t000020, 30138.t000070, 28281.t000012, 29822.t000104, 39343.t000001, 30169.t000125, 28492.t000005, 29848.t000241, 29588.t000013, 34943.t000001, 29914.t000002, 30189.t000042, 30076.t000140, 29591.t000006, 28449.t000001, 28327.t000017, 30152.t000059, 29916.t000029, 30149.t000006, 29933.t000027,
29428.t000010, 29666.t000032, 30169.t000336, 29848.t000221, 58237.t000003, 41909.t000001, 35131.t000001, 30190.t000476, 30174.t000038, 29813.t000098, 29666.t000047, 30170.t000251, 29992.t000029, 28082.t000003, 29878.t000017, 30178.t000029, 30225.t000026, 28202.t000004, 29841.t000175, 29904.t000156, 29636.t000020, 29844.t000038, 30131.t000180, 29662.t000003, 29904.t000026,
29443.t000006, 29904.t000139, 55479.t000002, 30147.t000733, 29092.t000002, 29785.t000003, 27669.t000003, 60627.t00001, 29596.t000001, 30147.t000249, 29729.t000067, 29813.t000013, 34921.t000002, 30131.t000106, 29785.t000039, 58512.t000001, 34462.t000002, 29646.t000002, 29708.t000005, 29914.t000001, 30167.t000031, 30170.t000291, 29890.t000004, 29931.t000003, 30148.t000039,
29957.t000019, 60638.t00002, 29212.t000010, 39948.t000002, 30136.t000035, 29758.t000029, 29737.t000011, 30131.t000436, 30066.t000037, 30183.t000019, 33323.t000001, 29673.t000045, 29739.t000012, 56783.t000002, 29912.t000274, 29732.t000011, 30190.t000477, 29993.t000001, 29889.t000103, 29813.t000018, 29668.t000014, 30099.t000103, 29172.t000008, 27579.t000002, 30148.t000072,
30170.t000202, 28842.t000012, 29788.t000008, 28660.t000009, 29496.t000009, 28842.t000009, 29615.t000019, 29813.t000048, 29703.t000067, 30115.t000021, 29609.t000013, 30131.t000383, 28266.t000007, 29737.t000020, 28525.t000009, 29835.t000032, 30169.t000236, 28959.t000001, 29673.t000030, 30128.t000094, 30098.t000021, 29923.t000054, 30128.t000309, 29854.t000034, 33323.t000002,
29992.t000014, 30178.t000037, 29121.t000001, 29794.t000185, 29693.t000017, 29999.t000010, 29682.t000024, 29848.t000214, 29957.t000005
